Membrane Lipid Metabolism in Filomicrobium insigne CGMCC 1 6497
Subsystem of EMBL GEMs Filomicrobium insigne CGMCC 1 6497, a genome-scale metabolic model of Filomicrobium insigne CGMCC 1 6497. It holds 54 reactions and 29 genes.
The model file names no subsystems; reactions are grouped by the subsystem or pathway that their identifiers have in BiGG, VMH, KEGG or MetaCyc, so a group may be only a fragment of its pathway.

- Butanoyl-CoA + FAD <-> Crotonoyl-CoA + FADH2 in the cytosol. Acyl-CoA dehydrogenase (butanoyl-CoA) (EC 1.3.99.3), encoded by WP_090227557.1 or WP_090227796.1 or WP_090229284.1.
- (S)-3-Hydroxybutanoyl-CoA <-> Crotonoyl-CoA + H2O in the cytosol. 3-hydroxyacyl-CoA dehydratase (3-hydroxybutanoyl-CoA) (EC 4.2.1.55), encoded by WP_046477356.1 or WP_090227800.1 or WP_090228954.1 or WP_090229286.1.
- FAD + Hexanoyl-CoA (n-C6:0CoA) <-> FADH2 + Trans-Hex-2-enoyl-CoA in the cytosol. Acyl-CoA dehydrogenase (hexanoyl-CoA) (EC 1.3.99.3), encoded by WP_090227557.1 or WP_090227796.1 or WP_090229284.1.
- (S)-3-Hydroxyhexanoyl-CoA <-> H2O + Trans-Hex-2-enoyl-CoA in the cytosol. 3-hydroxyacyl-CoA dehydratase (3-hydroxyhexanoyl-CoA) (EC 4.2.1.74), encoded by WP_046477356.1 or WP_052743854.1 or WP_090227800.1 or WP_090228954.1 or WP_090229286.1.
- FAD + Octanoyl-CoA (n-C8:0CoA) <-> FADH2 + Trans-Oct-2-enoyl-CoA in the cytosol. Acyl-CoA dehydrogenase (octanoyl-CoA) (EC 1.3.99.3), encoded by WP_090227557.1 or WP_090227796.1 or WP_090229284.1.
- (S)-3-Hydroxyoctanoyl-CoA <-> H2O + Trans-Oct-2-enoyl-CoA in the cytosol. 3-hydroxyacyl-CoA dehydratase (3-hydroxyoctanoyl-CoA) (EC 4.2.1.74), encoded by WP_046477356.1 or WP_052743854.1 or WP_090227800.1 or WP_090228954.1 or WP_090229286.1.
- Dodecanoyl-CoA (n-C12:0CoA) + FAD -> Trans-Dodec-2-enoyl-CoA + FADH2 in the cytosol. Acyl-CoA dehydrogenase (dodecanoyl-CoA) (EC 1.3.99.3), encoded by WP_090227557.1 or WP_090227796.1 or WP_090229284.1.
- (S)-3-Hydroxydodecanoyl-CoA <-> Trans-Dodec-2-enoyl-CoA + H2O in the cytosol. 3-hydroxyacyl-CoA dehydratase (3-hydroxydodecanoyl-CoA) (EC 4.2.1.74), encoded by WP_046477356.1 or WP_090227800.1 or WP_090228954.1 or WP_090229286.1.
- FAD + Tetradecanoyl-CoA (n-C14:0CoA) <-> FADH2 + Trans-Tetradec-2-enoyl-CoA in the cytosol. Acyl-CoA dehydrogenase (tetradecanoyl-CoA) (EC 1.3.99.3), encoded by WP_090227557.1 or WP_090227796.1 or WP_090229284.1.
- Tetradecenoyl-CoA (n-C14:1CoA) <-> Trans-Tetradec-2-enoyl-CoA in the cytosol. 3-cis-2-trans-enoyl-CoA isomerase (EC 5.3.3.8), encoded by WP_090227800.1 or WP_090228954.1 or WP_090229286.1 or WP_090230051.1.
- (S)-3-Hydroxytetradecanoyl-CoA <-> H2O + Trans-Tetradec-2-enoyl-CoA in the cytosol. 3-hydroxyacyl-CoA dehydratase (3-hydroxytetradecanoyl-CoA) (EC 4.2.1.74), encoded by WP_046477356.1 or WP_052743854.1 or WP_090227800.1 or WP_090228954.1 or WP_090229286.1.
- FAD + Stearoyl-CoA (n-C18:0CoA) <-> FADH2 + Trans-Octadec-2-enoyl-CoA in the cytosol. Acyl-CoA dehydrogenase (octadecanoyl-CoA), encoded by WP_090227557.1 or WP_090227796.1 or WP_090229284.1.
- Octadecenoyl-CoA (n-C18:1CoA) <-> Trans-Octadec-2-enoyl-CoA in the cytosol. 3-cis-2-trans-enoyl-CoA isomerase (EC 5.3.3.8), encoded by WP_090227800.1 or WP_090228954.1 or WP_090229286.1 or WP_090230051.1.
- (S)-3-Hydroxyoctadecanoyl-CoA <-> H2O + Trans-Octadec-2-enoyl-CoA in the cytosol. 3-hydroxyacyl-CoA dehydratase (3-hydroxyoctadecanoyl-CoA) (EC 4.2.1.134), encoded by WP_090227800.1 or WP_090228954.1 or WP_090229286.1.
- Hexadecenoyl-CoA (n-C16:1CoA) <-> Trans-Hexadec-2-enoyl-CoA in the cytosol. 3-cis-2-trans-enoyl-CoA isomerase (EC 5.3.3.8), encoded by WP_090227800.1 or WP_090228954.1 or WP_090229286.1 or WP_090230051.1.
- FAD + Palmitoyl-CoA (n-C16:0CoA) <-> FADH2 + Trans-Hexadec-2-enoyl-CoA in the cytosol. Acyl-CoA dehydrogenase (hexadecanoyl-CoA) (EC 1.3.99.3), encoded by WP_090227557.1 or WP_090227796.1 or WP_090229284.1.
- (S)-3-Hydroxyhexadecanoyl-CoA <-> H2O + Trans-Hexadec-2-enoyl-CoA in the cytosol. 3-hydroxyacyl-CoA dehydratase (3-hydroxyhexadecanoyl-CoA) (EC 4.2.1.74), encoded by WP_046477356.1 or WP_052743854.1 or WP_090227800.1 or WP_090228954.1 or WP_090229286.1.
- 2 Acetyl-CoA <-> Acetoacetyl-CoA + CoA in the cytosol. Acetyl-CoA C-acetyltransferase (EC 2.3.1.9), encoded by WP_046476760.1 or WP_090226547.1 or WP_090226560.1 or WP_090229288.1.
- Acetoacetyl-CoA + H+ + NADH <-> (S)-3-Hydroxybutanoyl-CoA + NAD+ in the cytosol. 3-hydroxyacyl-CoA dehydrogenase (acetoacetyl-CoA) (EC 1.1.1.35), encoded by WP_046480000.1 or WP_090229286.1.
- (S)-3-Hydroxybutanoyl-CoA + NAD+ -> Acetoacetyl-CoA + H+ + NADH in the cytosol. 3-hydroxyacyl-CoA dehydrogenase (acetoacetyl-CoA) (EC 1.1.1.35), encoded by WP_090229286.1 or WP_090230051.1.
- Acetoacetyl-CoA + CoA -> 2 Acetyl-CoA in the cytosol. 3-ketoacyl-CoA thiolase (EC 2.3.1.9), encoded by WP_090229288.1.
- Acetyl-CoA + Butanoyl-CoA <-> 3-Oxohexanoyl-CoA + CoA in the cytosol. Acetyl-CoA C-acyltransferase (butanoyl-CoA) (r) (EC 2.3.1.9), encoded by WP_090226560.1 or WP_090229288.1.
- 3-Oxohexanoyl-CoA + H+ + NADH <-> (S)-3-Hydroxyhexanoyl-CoA + NAD+ in the cytosol. 3-hydroxyacyl-CoA dehydrogenase (3-oxohexanoyl-CoA) (EC 1.1.1.35), encoded by WP_046480000.1 or WP_090229286.1.
- (S)-3-Hydroxyhexanoyl-CoA + NAD+ -> 3-Oxohexanoyl-CoA + H+ + NADH in the cytosol. 3-hydroxyacyl-CoA dehydrogenase (3-oxohexanoyl-CoA) (EC 1.1.1.35), encoded by WP_090229286.1 or WP_090230051.1.
- Acetyl-CoA + Hexanoyl-CoA (n-C6:0CoA) <-> 3-Oxooctanoyl-CoA + CoA in the cytosol. Acetyl-CoA C-acyltransferase (hexanoyl-CoA) (r) (EC 2.3.1.9), encoded by WP_090226560.1 or WP_090229288.1.
- 3-Oxooctanoyl-CoA + H+ + NADH <-> (S)-3-Hydroxyoctanoyl-CoA + NAD+ in the cytosol. 3-hydroxyacyl-CoA dehydrogenase (3-oxooctanoyl-CoA) (EC 1.1.1.35), encoded by WP_046480000.1 or WP_090229286.1.
- (S)-3-Hydroxyoctanoyl-CoA + NAD+ -> 3-Oxooctanoyl-CoA + H+ + NADH in the cytosol. 3-hydroxyacyl-CoA dehydrogenase (3-oxooctanoyl-CoA) (EC 1.1.1.35), encoded by WP_090229286.1 or WP_090230051.1.
- Acetyl-CoA + Octanoyl-CoA (n-C8:0CoA) <-> 3-Oxodecanoyl-CoA + CoA in the cytosol. Acetyl-CoA C-acyltransferase (octanoyl-CoA) (r) (EC 2.3.1.9), encoded by WP_090226560.1 or WP_090229288.1.
- 3-Oxodecanoyl-CoA + H+ + NADH <-> (S)-3-Hydroxydecanoyl-CoA + NAD+ in the cytosol. 3-hydroxyacyl-CoA dehydrogenase (3-oxodecanoyl-CoA) (EC 1.1.1.35), encoded by WP_046480000.1 or WP_090229286.1.
- (S)-3-Hydroxydecanoyl-CoA <-> Trans-Dec-2-enoyl-CoA + H2O in the cytosol. 3-hydroxyacyl-CoA dehydratase (3-hydroxydecanoyl-CoA) (EC 4.2.1.74), encoded by WP_046477356.1 or WP_052743854.1 or WP_090227800.1 or WP_090228954.1 or WP_090229286.1.
- Decanoyl-CoA (n-C10:0CoA) + FAD <-> Trans-Dec-2-enoyl-CoA + FADH2 in the cytosol. Acyl-CoA dehydrogenase (decanoyl-CoA) (EC 1.3.99.3), encoded by WP_090227557.1 or WP_090227796.1 or WP_090229284.1.
- (S)-3-Hydroxydecanoyl-CoA + NAD+ -> 3-Oxodecanoyl-CoA + H+ + NADH in the cytosol. 3-hydroxyacyl-CoA dehydrogenase (3-oxodecanoyl-CoA) (EC 1.1.1.35), encoded by WP_090229286.1 or WP_090230051.1.
- Acetyl-CoA + Dodecanoyl-CoA (n-C12:0CoA) <-> 3-Oxotetradecanoyl-CoA + CoA in the cytosol. Acetyl-CoA C-acyltransferase (dodecanoyl-CoA) (r) (EC 2.3.1.9), encoded by WP_090226560.1 or WP_090229288.1.
- 3-Oxotetradecanoyl-CoA + H+ + NADH <-> (S)-3-Hydroxytetradecanoyl-CoA + NAD+ in the cytosol. 3-hydroxyacyl-CoA dehydrogenase (3-oxotetradecanoyl-CoA) (EC 1.1.1.35), encoded by WP_046480000.1 or WP_090229286.1.
- (S)-3-Hydroxytetradecanoyl-CoA + NAD+ -> 3-Oxotetradecanoyl-CoA + H+ + NADH in the cytosol. 3-hydroxyacyl-CoA dehydrogenase (3-oxotetradecanoyl-CoA) (EC 1.1.1.35), encoded by WP_090229286.1 or WP_090230051.1.
- Acetyl-CoA + Tetradecanoyl-CoA (n-C14:0CoA) <-> 3-Oxohexadecanoyl-CoA + CoA in the cytosol. Acetyl-CoA C-acyltransferase (tetradecanoyl-CoA) (r) (EC 2.3.1.9), encoded by WP_090226560.1 or WP_090229288.1.
- 3-Oxohexadecanoyl-CoA + H+ + NADH <-> (S)-3-Hydroxyhexadecanoyl-CoA + NAD+ in the cytosol. 3-hydroxyacyl-CoA dehydrogenase (3-oxohexadecanoyl-CoA) (EC 1.1.1.35), encoded by WP_046480000.1 or WP_090229286.1.
- (S)-3-Hydroxyhexadecanoyl-CoA + NAD+ -> 3-Oxohexadecanoyl-CoA + H+ + NADH in the cytosol. 3-hydroxyacyl-CoA dehydrogenase (3-oxohexadecanoyl-CoA) (EC 1.1.1.35), encoded by WP_090229286.1 or WP_090230051.1.
- 3-Oxooctadecanoyl-CoA + CoA <-> Acetyl-CoA + Palmitoyl-CoA (n-C16:0CoA) in the cytosol. Acetyl-CoA acyltransferase (hexadecanoyl-CoA), (r), encoded by WP_090226560.1 or WP_090229288.1.
- Acetyl-CoA + ATP + Bicarbonate -> ADP + H+ + Malonyl-CoA + Phosphate in the cytosol. Acetyl-CoA carboxylase (EC 6.4.1.2), encoded by WP_046475184.1 and WP_046476729.1 and WP_046477904.1 and WP_046479726.1.
- Acyl carrier protein + Malonyl-CoA <-> CoA + Malonyl-[acyl-carrier protein] in the cytosol. Malonyl-CoA-ACP transacylase (EC 2.3.1.86), encoded by WP_090230663.1.
- Acetoacetyl-ACP + 14 H+ + 4 Malonyl-[acyl-carrier protein] + 10 NADPH -> 4 Acyl carrier protein + 4 CO2 + Dodecanoyl-ACP (n-C12:0ACP) + 5 H2O + 10 NADP+ in the cytosol. Fatty acid biosynthesis (n-C12:0), encoded by (WP_090225849.1 and WP_090225852.1 and WP_090227259.1 and WP_090230661.1) or (WP_090225849.1 and WP_090227259.1 and WP_090230658.1 and WP_090230661.1).
- Acyl carrier protein + Acetyl-CoA <-> Acetyl-ACP + CoA in the cytosol. Acetyl-CoA ACP transacylase (EC 2.3.1.86), encoded by WP_046476732.1 or WP_046479102.1 or WP_090225852.1 or WP_090230658.1 or (WP_046478571.1 and WP_046479102.1).
- Acetyl-ACP + H+ + Malonyl-[acyl-carrier protein] -> Acyl carrier protein + Acetoacetyl-ACP + CO2 in the cytosol. Beta-ketoacyl-ACP synthase (EC 2.3.1.86), encoded by WP_046478642.1 or WP_046479102.1 or WP_090225852.1 or WP_090230658.1 or (WP_046476732.1 and WP_046478642.1).
- Acetoacetyl-ACP + 17 H+ + 5 Malonyl-[acyl-carrier protein] + 12 NADPH -> 5 Acyl carrier protein + 5 CO2 + 6 H2O + Myristoyl-ACP (n-C14:0ACP) + 12 NADP+ in the cytosol. Fatty acid biosynthesis (n-C14:0), encoded by (WP_090225849.1 and WP_090225852.1 and WP_090227259.1 and WP_090230661.1) or (WP_090225849.1 and WP_090227259.1 and WP_090230658.1 and WP_090230661.1).
- Acetoacetyl-ACP + 20 H+ + 6 Malonyl-[acyl-carrier protein] + 14 NADPH -> 6 Acyl carrier protein + 6 CO2 + 7 H2O + 14 NADP+ + Palmitoyl-ACP (n-C16:0ACP) in the cytosol. Fatty acid biosynthesis (n-C16:0), encoded by (WP_090225849.1 and WP_090225852.1 and WP_090227259.1 and WP_090230661.1) or (WP_090225849.1 and WP_090227259.1 and WP_090230658.1 and WP_090230661.1).
- Dodecanoyl-ACP (n-C12:0ACP) + 2 H+ + Malonyl-[acyl-carrier protein] + NADPH -> (R)-3-Hydroxytetradecanoyl-[acyl-carrier protein] + Acyl carrier protein + CO2 + NADP+ in the cytosol. 3-hydroxy-myristoyl-ACP synthesis, encoded by (WP_090225852.1 and WP_090230661.1) or (WP_090230658.1 and WP_090230661.1) or (WP_046476732.1 and WP_046478642.1 and WP_046479160.1) or (WP_046476732.1 and WP_046478642.1 and WP_090230661.1).
- Acetyl-CoA + H+ + Malonyl-[acyl-carrier protein] -> Acetoacetyl-ACP + CO2 + CoA in the cytosol. Beta-ketoacyl-ACP synthase (2) (EC 2.3.1.180), encoded by WP_046479102.1 or WP_090230658.1 or (WP_046476732.1 and WP_046478642.1).
- H+ + Malonyl-[acyl-carrier protein] -> Acetyl-ACP + CO2 in the cytosol. Malonyl-ACP decarboxylase (EC 4.1.1.87), encoded by WP_046478642.1 or WP_046479102.1 or WP_090225852.1 or WP_090230658.1.
- 3-Oxododecanoyl-CoA + CoA -> Acetyl-CoA + Decanoyl-CoA (n-C10:0CoA) in the cytosol. Acetyl-CoA C-acyltransferase (decanoyl-CoA) (r) (EC 2.3.1.9), encoded by WP_090226560.1 or WP_090229288.1.
- 3-Oxododecanoyl-CoA + H+ + NADH <-> (S)-3-Hydroxydodecanoyl-CoA + NAD+ in the cytosol. 3-hydroxyacyl-CoA dehydrogenase (3-oxododecanoyl-CoA) (EC 1.1.1.35), encoded by WP_046480000.1 or WP_090229286.1.
- (S)-3-Hydroxydodecanoyl-CoA + NAD+ -> 3-Oxododecanoyl-CoA + H+ + NADH in the cytosol. 3-hydroxyacyl-CoA dehydrogenase (3-oxododecanoyl-CoA) (EC 1.1.1.35), encoded by WP_090229286.1 or WP_090230051.1.
- 3-Oxooctadecanoyl-CoA + H+ + NADH <-> (S)-3-Hydroxyoctadecanoyl-CoA + NAD+ in the cytosol. 3-hydroxyacyl-CoA dehydrogenase (3-oxooctadecanoyl-CoA), peroxisomal (EC 1.1.1.35), encoded by WP_046480000.1 or WP_090229286.1.
- (S)-3-Hydroxyoctadecanoyl-CoA + NAD+ -> 3-Oxooctadecanoyl-CoA + H+ + NADH in the cytosol. 3-hydroxyacyl-CoA dehydrogenase (3-oxooctadecanoyl-CoA) (EC 1.1.1.35), encoded by WP_090229286.1 or WP_090230051.1.

Genes: WP_046476760.1, WP_090226547.1, WP_090226560.1, WP_090229288.1, WP_046475184.1, WP_046476729.1, WP_046477904.1, WP_046479726.1, WP_090227557.1, WP_090227796.1, WP_090229284.1, WP_046476732.1, WP_046479102.1, WP_090225852.1, WP_090230658.1, WP_046478571.1, WP_090225849.1, WP_090227259.1, WP_090230661.1, WP_090227800.1, WP_090228954.1, WP_090229286.1, WP_090230051.1, WP_046477356.1, WP_052743854.1, WP_046480000.1, WP_046478642.1, WP_046479160.1, WP_090230663.1